Organism: Mus musculus
Source: Rat Genome Database disease ontology annotations
Evidence codes: ISO sequence orthology

Genes annotated directly (1):
- Eif1ax (eukaryotic translation initiation factor 1A, X-linked): ISO from ClinVar PMID:25741868

Disease: malignant choroid melanoma
Identifier: DOID:6438
Synonyms: choroidal melanoma; malignant melanoma of choroid; melanoma of the choroid
Parent terms: is a choroid cancer
